Target: SMAP2
Organism: Homo sapiens
Evidence: text mining, prediction, high-throughput screens or automatic expansion of pathway diagrams; not curated as such by hand
Identifier: Q8WU79
Protein name: Stromal membrane-associated protein 2

Text-mined or predicted regulation:
- HIF1A (Hypoxia-inducible factor 1-alpha) regulates transcription of SMAP2 [PAZAR, DoRothEA confidence D; PMID 19828020]
- Transcription factors without a cited paper, each regulates transcription of SMAP2: ARID3A, ATF7, BCL6, CEBPG, FOXK2, HMBOX1, JUNB, LYL1, MAF, NFE2, NFKB1, NFKB2, NR1H3, PAX8, PBX2, PKNOX1, RBPJ, SOX13, SPIB, STAT1, STAT5A, STAT5B, TBP, TBX21, TERF2, TGIF2, ZEB2, ZNF175, ZNF318, ZNF766 [ReMap, DoRothEA confidence D]; CEBPA [JASPAR, PAZAR, ReMap, DoRothEA confidence B]; CTCF, EGR1, ETS1, RUNX1 [PAZAR, DoRothEA confidence D]; EP300, FOXA2, HDAC2, HEY1, MYC, RXRA [ENCODE-distal]; FOXA1, HNF4A [ENCODE-distal, PAZAR, DoRothEA confidence D]; IKZF1, SPI1 [ARACNe-GTEx, ReMap, DoRothEA confidence C]; NR4A1 [JASPAR, ReMap, DoRothEA confidence C]